MapMan bin: RNA biosynthesis > RNA polymerase II-dependent transcription > RNA polymerase-II assembly and nuclear import > nuclear import factor (GPN1/QQT2)
Species: Selaginella moellendorffii
Database: MapMan bin assignment (PLAZA 5.0)
Identifier: 15.3.1.3
Parent bin: RNA biosynthesis > RNA polymerase II-dependent transcription > RNA polymerase-II assembly and nuclear import

Genes assigned to this bin (1):
- SMO271G0158
